Solute transport > channels > MCU calcium uniporter complex > channel component MCU
Miscanthus sinensis, MapMan bin assignment (PLAZA 5.0)

Identifier: 24.3.15.1
Parent bin: Solute transport > channels > MCU calcium uniporter complex

Genes assigned to this bin (7):
Misin01G186100 Misin01G427800 Misin02G170200 Misin02G439100 Misin05G310700 Misin14G021700 Misin15G010300
